A KEGG organism pathway
Organism: Kosakonia sacchari (Prokaryotes > Bacteria > Enterobacteria > Kosakonia)
Projected from a reference pathway through KEGG orthologs, so not all of it need apply to this organism.

Reaction sequence 1:
1) L-Glutamate => L-Glutamyl-tRNA(Glu). tRNA(Glu) + L-Glutamate + ATP <=> L-Glutamyl-tRNA(Glu) + Diphosphate + AMP (R05578, EC 6.1.1.17). Catalysed by glutamyl-tRNA synthetase: C813_22515.
2) L-Glutamyl-tRNA(Glu) => (S)-4-Amino-5-oxopentanoate. L-Glutamyl-tRNA(Glu) + NADPH + H+ <=> (S)-4-Amino-5-oxopentanoate + tRNA(Glu) + NADP+ (R04109, EC 1.2.1.70). Catalysed by glutamyl-tRNA reductase: C813_02120.
3) (S)-4-Amino-5-oxopentanoate => 5-Aminolevulinate. 5-Aminolevulinate <=> (S)-4-Amino-5-oxopentanoate (R02272, EC 5.4.3.8). Catalysed by glutamate-1-semialdehyde 2,1-aminomutase: C813_11010.
4) 5-Aminolevulinate => Porphobilinogen. 2 5-Aminolevulinate <=> Porphobilinogen + 2 H2O (R00036, EC 4.2.1.24). Catalysed by porphobilinogen synthase: C813_10235.
5) Porphobilinogen => Hydroxymethylbilane. 4 Porphobilinogen + H2O <=> Hydroxymethylbilane + 4 Ammonia (R00084, EC 2.5.1.61). Catalysed by hydroxymethylbilane synthase: C813_14505.
6) Hydroxymethylbilane => Uroporphyrinogen III. Hydroxymethylbilane <=> Uroporphyrinogen III + H2O (R03165, EC 4.2.1.75). Catalysed by uroporphyrinogen-III synthase: C813_14510.
7) Uroporphyrinogen III => Coproporphyrinogen III. Uroporphyrinogen III <=> Coproporphyrinogen III + 4 CO2 (R03197, EC 4.1.1.37). Catalysed by uroporphyrinogen decarboxylase: C813_14090.
8) Coproporphyrinogen III => Protoporphyrinogen IX. Coproporphyrinogen III + Oxygen <=> Protoporphyrinogen IX + 2 CO2 + 2 H2O (R03220, EC 1.3.3.3). Catalysed by coproporphyrinogen III oxidase: C813_26245. Alternatively: Coproporphyrinogen III + 2 S-Adenosyl-L-methionine <=> Protoporphyrinogen IX + 2 CO2 + 2 L-Methionine + 2 5'-Deoxyadenosine (R06895, EC 1.3.98.3). Catalysed by oxygen-independent coproporphyrinogen III oxidase: C813_03475, C813_15225.
9) Protoporphyrinogen IX => Protoporphyrin. Protoporphyrinogen IX + 3 Quinone <=> Protoporphyrin + 3 Hydroquinone (R09489, EC 1.3.5.3). Catalysed by menaquinone-dependent protoporphyrinogen oxidase: hemG (C813_14295). Alternatively: Protoporphyrinogen IX + 3 Acceptor <=> Protoporphyrin + 3 Reduced acceptor (R12605, EC 1.3.99.-). Catalysed by protoporphyrinogen IX oxidase: C813_04550.
10) Protoporphyrin => Heme. Protoporphyrin + Fe2+ <=> Heme + 2 H+ (R00310, EC 4.98.1.1). Catalysed by protoporphyrin/coproporphyrin ferrochelatase: C813_09510.

Reaction sequence 2:
1) Cob(II)yrinate a,c diamide => Adenosyl cobyrinate a,c diamide. 2 ATP + 2 Cob(II)yrinate a,c diamide + [Reduced NADPH---hemoprotein reductase] <=> 2 Triphosphate + 2 Adenosyl cobyrinate a,c diamide + [Oxidized NADPH---hemoprotein reductase] (R12184, EC 2.5.1.17). Catalysed by cob(I)alamin adenosyltransferase: C813_02435.
2) Adenosyl cobyrinate a,c diamide => Adenosyl cobyrinate hexaamide. Adenosyl cobyrinate a,c diamide + 4 L-Glutamine + 4 ATP + 4 H2O <=> Adenosyl cobyrinate hexaamide + 4 L-Glutamate + 4 Orthophosphate + 4 ADP (R05225, EC 6.3.5.10). Catalysed by adenosylcobyric acid synthase: C813_24160.
3) Adenosyl cobyrinate hexaamide => Adenosyl cobinamide. ATP + Adenosyl cobyrinate hexaamide + (R)-1-Aminopropan-2-ol <=> ADP + Orthophosphate + Adenosyl cobinamide (R07302, EC 6.3.1.10). Catalysed by adenosylcobinamide-phosphate synthase: C813_00160.
4) Adenosyl cobinamide => Adenosyl cobinamide phosphate. Adenosyl cobinamide + ATP <=> Adenosyl cobinamide phosphate + ADP (R05221, EC 2.7.1.156). Catalysed by adenosylcobinamide kinase / adenosylcobinamide-phosphate guanylyltransferase: C813_00220. Alternatively: Adenosyl cobinamide + GTP <=> Adenosyl cobinamide phosphate + GDP (R06558, EC 2.7.1.156). Catalysed by adenosylcobinamide kinase / adenosylcobinamide-phosphate guanylyltransferase: C813_00220.
Alternative to steps 3-4: Adenosyl cobyrinate hexaamide => Adenosyl cobinamide phosphate. Adenosyl cobyrinate hexaamide + D-1-Aminopropan-2-ol O-phosphate + ATP <=> Adenosyl cobinamide phosphate + ADP + Orthophosphate (R06529, EC 6.3.1.10). Catalysed by adenosylcobinamide-phosphate synthase: C813_00160.
5) Adenosyl cobinamide phosphate => Adenosine-GDP-cobinamide. Adenosyl cobinamide phosphate + GTP <=> Adenosine-GDP-cobinamide + Diphosphate (R05222, EC 2.7.7.62). Catalysed by adenosylcobinamide kinase / adenosylcobinamide-phosphate guanylyltransferase: C813_00220.
6) New starting compound: Dimethylbenzimidazole => N1-(5-Phospho-alpha-D-ribosyl)-5,6-dimethylbenzimidazole. Nicotinate D-ribonucleotide + Dimethylbenzimidazole <=> Nicotinate + N1-(5-Phospho-alpha-D-ribosyl)-5,6-dimethylbenzimidazole + H+ (R04148, EC 2.4.2.21). Catalysed by nicotinate-nucleotide--dimethylbenzimidazole phosphoribosyltransferase: C813_00230.
7) N1-(5-Phospho-alpha-D-ribosyl)-5,6-dimethylbenzimidazole => alpha-Ribazole. N1-(5-Phospho-alpha-D-ribosyl)-5,6-dimethylbenzimidazole + H2O <=> alpha-Ribazole + Orthophosphate (R04594, EC 3.1.3.73). Catalysed by alpha-ribazole phosphatase: C813_08435.
8) Adenosine-GDP-cobinamide + alpha-Ribazole => Cobamide coenzyme. Cobamide coenzyme + GMP <=> Adenosine-GDP-cobinamide + alpha-Ribazole (R05223, EC 2.7.8.26). Catalysed by adenosylcobinamide-GDP ribazoletransferase: cobS (C813_00225).

Reaction sequence 3:
1) L-Glutamyl-tRNA(Glu) => (S)-4-Amino-5-oxopentanoate. Reaction R04109 (C813_02120), as in step 2 of reaction sequence 1.
2) (S)-4-Amino-5-oxopentanoate => 5-Aminolevulinate. Reaction R02272 (C813_11010), as in step 3 of reaction sequence 1.
3) 5-Aminolevulinate => Porphobilinogen. Reaction R00036 (C813_10235), as in step 4 of reaction sequence 1.
4) Porphobilinogen => Hydroxymethylbilane. Reaction R00084 (C813_14505), as in step 5 of reaction sequence 1.
5) Hydroxymethylbilane => Uroporphyrinogen III. Reaction R03165 (C813_14510), as in step 6 of reaction sequence 1.
6) Uroporphyrinogen III => Precorrin 2. 2 S-Adenosyl-L-methionine + Uroporphyrinogen III <=> 2 S-Adenosyl-L-homocysteine + Precorrin 2 (R03194, EC 2.1.1.107). Catalysed by uroporphyrin-III C-methyltransferase / precorrin-2 dehydrogenase / sirohydrochlorin ferrochelatase: C813_17300, C813_20115; uroporphyrin-III C-methyltransferase: C813_14515.
7) Precorrin 2 => Sirohydrochlorin. Precorrin 2 + NAD+ <=> Sirohydrochlorin + NADH + H+ (R03947, EC 1.3.1.76). Catalysed by uroporphyrin-III C-methyltransferase / precorrin-2 dehydrogenase / sirohydrochlorin ferrochelatase: C813_17300, C813_20115.
8) Sirohydrochlorin => Siroheme. Siroheme + 2 H+ <=> Fe2+ + Sirohydrochlorin (R02864, EC 4.99.1.4). Catalysed by uroporphyrin-III C-methyltransferase / precorrin-2 dehydrogenase / sirohydrochlorin ferrochelatase: C813_17300, C813_20115.

Reaction sequence 4:
1) Uroporphyrinogen III => Precorrin 2. Reaction R03194 (C813_17300, C813_20115, C813_14515), as in step 6 of reaction sequence 3.
2) Precorrin 2 => Sirohydrochlorin. Reaction R03947 (C813_17300, C813_20115), as in step 7 of reaction sequence 3.
3) Sirohydrochlorin => Cobalt-sirohydrochlorin. Sirohydrochlorin + Cobalt ion <=> Cobalt-sirohydrochlorin + 2 H+ (R05807, EC 4.99.1.3). Catalysed by sirohydrochlorin cobaltochelatase: C813_00205.
4) Cobalt-sirohydrochlorin => Cobalt-factor III. Cobalt-sirohydrochlorin + S-Adenosyl-L-methionine <=> Cobalt-factor III + S-Adenosyl-L-homocysteine (R05808, EC 2.1.1.151). Catalysed by precorrin-2/cobalt-factor-2 C20-methyltransferase: C813_00210.
5) Cobalt-factor III => Cobalt-precorrin 4. S-Adenosyl-L-methionine + Cobalt-factor III + Reduced acceptor <=> S-Adenosyl-L-homocysteine + Cobalt-precorrin 4 + Acceptor (R11580, EC 2.1.1.272). Catalysed by precorrin-3B C17-methyltransferase / cobalt-factor III methyltransferase: C813_00195.
6) Cobalt-precorrin 4 => Cobalt-precorrin 5A. Cobalt-precorrin 4 + S-Adenosyl-L-methionine <=> Cobalt-precorrin 5A + S-Adenosyl-L-homocysteine (R05810, EC 2.1.1.271). Catalysed by precorrin-4/cobalt-precorrin-4 C11-methyltransferase: C813_00185.
7) Cobalt-precorrin 5A => Cobalt-precorrin 5B. Cobalt-precorrin 5A + H2O <=> Cobalt-precorrin 5B + Acetaldehyde (R07772, EC 3.7.1.12). Catalysed by cobalt-precorrin 5A hydrolase: C813_00190.
8) Cobalt-precorrin 5B => Cobalt-precorrin 6. Cobalt-precorrin 5B + S-Adenosyl-L-methionine <=> Cobalt-precorrin 6 + S-Adenosyl-L-homocysteine (R07773, EC 2.1.1.195). Catalysed by cobalt-precorrin-5B (C1)-methyltransferase: cbiD (C813_00170).
9) Cobalt-precorrin 6 => Cobalt-dihydro-precorrin 6. Cobalt-precorrin 6 + NADH + H+ <=> Cobalt-dihydro-precorrin 6 + NAD+ (R05812, EC 1.3.1.106). Catalysed by precorrin-6A/cobalt-precorrin-6A reductase: C813_00200.
10) Cobalt-dihydro-precorrin 6 => Cobalt-precorrin 7. Cobalt-dihydro-precorrin 6 + S-Adenosyl-L-methionine <=> Cobalt-precorrin 7 + S-Adenosyl-L-homocysteine + CO2 (R07774, EC 2.1.1.196). Catalysed by cobalt-precorrin-6B (C15)-methyltransferase: C813_00180.
11) Cobalt-precorrin 7 => Cobalt-precorrin 8. Cobalt-precorrin 7 + S-Adenosyl-L-methionine <=> Cobalt-precorrin 8 + S-Adenosyl-L-homocysteine (R07775, EC 2.1.1.289). Catalysed by cobalt-precorrin-7 (C5)-methyltransferase: C813_00175.
12) Cobalt-precorrin 8 <=> Cobyrinate (R05814, EC 5.4.99.60). Catalysed by precorrin-8X/cobalt-precorrin-8 methylmutase: cbiC (C813_00165).
13) Cobyrinate => Cob(II)yrinate a,c diamide. Cobyrinate + 2 L-Glutamine + 2 ATP + 2 H2O <=> Cob(II)yrinate a,c diamide + 2 L-Glutamate + 2 ADP + 2 Orthophosphate (R05815, EC 6.3.5.11). Catalysed by cobyrinic acid a,c-diamide synthase: C813_00155.

Reaction sequence 5 (genes listed for only part of it):
1) Uroporphyrinogen III => Precorrin 2. Reaction R03194 (C813_17300, C813_20115, C813_14515), as in step 6 of reaction sequence 3.
2) Precorrin 2 => Precorrin 3A. S-Adenosyl-L-methionine + Precorrin 2 <=> S-Adenosyl-L-homocysteine + Precorrin 3A + H+ (R03948, EC 2.1.1.130). Catalysed by precorrin-2/cobalt-factor-2 C20-methyltransferase: C813_00210.
3) Precorrin 3A => Precorrin 3B. Reaction R05217. No gene is listed for this step.
4) Precorrin 3B => Precorrin 4. S-Adenosyl-L-methionine + Precorrin 3B <=> S-Adenosyl-L-homocysteine + Precorrin 4 (R05180, EC 2.1.1.131). Catalysed by precorrin-3B C17-methyltransferase / cobalt-factor III methyltransferase: C813_00195.
5) Precorrin 4 => Precorrin 5. S-Adenosyl-L-methionine + Precorrin 4 <=> S-Adenosyl-L-homocysteine + Precorrin 5 (R05181, EC 2.1.1.133). Catalysed by precorrin-4/cobalt-precorrin-4 C11-methyltransferase: C813_00185.
6) Precorrin 5 => Precorrin 6X. Reaction R05219. No gene is listed for this step.
7) Precorrin 6X => Precorrin 6Y. Precorrin 6Y + NADP+ <=> Precorrin 6X + NADPH + H+ (R05150, EC 1.3.1.54). Catalysed by precorrin-6A/cobalt-precorrin-6A reductase: C813_00200.
8) Precorrin 6Y => Precorrin 8X. Reaction R05149. No gene is listed for this step.
9) Precorrin 8X <=> Hydrogenobyrinate (R05177, EC 5.4.99.61). Catalysed by precorrin-8X/cobalt-precorrin-8 methylmutase: cbiC.
10) Hydrogenobyrinate => Hydrogenobyrinate a,c diamide. Hydrogenobyrinate + 2 L-Glutamine + 2 ATP + 2 H2O <=> Hydrogenobyrinate a,c diamide + 2 Orthophosphate + 2 L-Glutamate + 2 ADP (R05224, EC 6.3.5.9). Catalysed by cobyrinic acid a,c-diamide synthase: C813_00155.
11) Hydrogenobyrinate a,c diamide => Cob(II)yrinate a,c diamide. Reaction R05227. No gene is listed for this step.

Further reactions:
Coproporphyrin III => Fe-coproporphyrin III. Fe-coproporphyrin III + 2 H+ <=> Coproporphyrin III + Fe2+ (R11329, EC 4.99.1.9). Catalysed by protoporphyrin/coproporphyrin ferrochelatase: C813_09510.
Cob(I)yrinate a,c diamide => Adenosyl cobyrinate a,c diamide. Cob(I)yrinate a,c diamide + ATP <=> Adenosyl cobyrinate a,c diamide + Triphosphate (R05220, EC 2.5.1.17). Catalysed by cob(I)alamin adenosyltransferase: C813_02435.
Uroporphyrinogen I => Coproporphyrinogen I. Uroporphyrinogen I <=> Coproporphyrinogen I + 4 CO2 (R04972, EC 4.1.1.37). Catalysed by uroporphyrinogen decarboxylase: C813_14090.
Fe2+ => Fe3+. Oxygen + 4 Fe2+ + 4 H+ <=> 4 Fe3+ + 2 H2O (R00078, EC 1.16.3.1). Catalysed by bacterioferritin: C813_17540.
Heme => Heme O. Heme + H2O + trans,trans-Farnesyl diphosphate <=> Heme O + Diphosphate (R07411, EC 2.5.1.141). Catalysed by heme o synthase: C813_25220.
Cob(I)alamin => Cobamide coenzyme. ATP + Cob(I)alamin <=> Triphosphate + Cobamide coenzyme (R01492, EC 2.5.1.17). Catalysed by cob(I)alamin adenosyltransferase: C813_02435.
L-Threonine => L-Threonine O-3-phosphate. L-Threonine + ATP <=> L-Threonine O-3-phosphate + ADP (R06531, EC 2.7.1.177). Catalysed by L-threonine kinase: C813_00150.
L-Threonine O-3-phosphate => D-1-Aminopropan-2-ol O-phosphate. L-Threonine O-3-phosphate <=> D-1-Aminopropan-2-ol O-phosphate + CO2 (R06530, EC 4.1.1.81). Catalysed by threonine-phosphate decarboxylase: C813_08430.
Cobinamide => Adenosyl cobinamide. ATP + Cobinamide <=> Triphosphate + Adenosyl cobinamide (R07268, EC 2.5.1.17). Catalysed by cob(I)alamin adenosyltransferase: C813_02435.

The pathway described above: Porphyrin metabolism - Kosakonia sacchari
KEGG pathway ksa00860
Class: Metabolism > Metabolism of cofactors and vitamins

Modules complete in this genome:
Heme biosynthesis, plants and bacteria, glutamate => heme (M00121)
Cobalamin biosynthesis, cobyrinate a,c-diamide => cobalamin (M00122)
Siroheme biosynthesis, glutamyl-tRNA => siroheme (M00846)
